One subsystem of EMBL GEMs Actinobaculum suis DSM 20639, a genome-scale metabolic model of Actinobaculum suis DSM 20639: 8 reactions and 5 genes.
The model file names no subsystems; reactions are grouped by the subsystem or pathway that their identifiers have in BiGG, VMH, KEGG or MetaCyc, so a group may be only a fragment of its pathway.

1. Oxoglutarate dehydrogenase (dihydrolipoamide S-succinyltransferase), EC 2.3.1.61
   Coenzyme A + S Succinyldihydrolipoamide => Succinyl-CoA + Dihydrolipoamide  (cytosol)
   Genes: WP_074661964.1

2. Succinyl-CoA synthetase (ADP-forming), EC 6.2.1.5
   ATP + Coenzyme A + Succinate <=> ADP + Phosphate + Succinyl-CoA  (cytosol)

3. Fumarase, EC 4.2.1.2
   Fumarate + H2O <=> L-Malate  (cytosol)
   Genes: WP_074663050.1

4. Malate dehydrogenase, EC 1.1.1.37
   L-Malate + Nicotinamide adenine dinucleotide <=> H+ + Nicotinamide adenine dinucleotide - reduced + Oxaloacetate  (cytosol)
   Genes: WP_074660894.1

5. Citrate synthase, EC 2.3.3.3
   Acetyl-CoA + H2O + Oxaloacetate => Citrate + Coenzyme A + H+  (cytosol)
   Genes: WP_065414849.1

6. Aconitase, EC 4.2.1.3
   Citrate <=> Isocitrate  (cytosol)
   Genes: WP_082160096.1

7. Aconitase (half-reaction B, Isocitrate hydro-lyase), EC 4.2.1.3
   Cis-Aconitate + H2O <=> Isocitrate  (cytosol)
   Genes: WP_082160096.1

8. Aconitase (half-reaction A, Citrate hydro-lyase), EC 4.2.1.3
   Citrate <=> Cis-Aconitate + H2O  (cytosol)
   Genes: WP_082160096.1

Subsystem: Citric Acid Cycle